Organism: Brenneria rubrifaciens. Proteins placed by automatic annotation (unreviewed entries).

Sub-pathway: D-ribose 5-phosphate from D-ribulose 5-phosphate (non-oxidative stage)
Step 1 of 1: ribose-5-phosphate isomerase (EC 5.3.1.6). Genes: rpiA (EH207_14620, A0A4P8QRJ8)
  aldehydo-D-ribose 5-phosphate = D-ribulose 5-phosphate [RHEA:14657]

Sub-pathway: D-glyceraldehyde 3-phosphate and beta-D-fructose 6-phosphate from D-ribose 5-phosphate and D-xylulose 5-phosphate (non-oxidative stage)
Step 2 of 3: transaldolase (EC 2.2.1.2). Genes: tal (EH207_03165, A0A4P8QMU1), tal (EH207_14545, A0A4P8R1V3)
  D-sedoheptulose 7-phosphate + D-glyceraldehyde 3-phosphate = D-erythrose 4-phosphate + beta-D-fructose 6-phosphate [RHEA:17053]

Sub-pathway: D-ribulose 5-phosphate from D-glucose 6-phosphate (oxidative stage)
Step 1 of 3: glucose-6-phosphate dehydrogenase (NADP(+)) (EC 1.1.1.49); glucose-6-phosphate dehydrogenase [NAD(P)(+)] (EC 1.1.1.363). Genes: zwf (EH207_09700, A0A4P8QNN9)
  D-glucose 6-phosphate + NADP(+) = 6-phospho-D-glucono-1,5-lactone + NADPH + H(+) [RHEA:15841]
Step 2 of 3: 6-phosphogluconolactonase (EC 3.1.1.31). Genes: pgl (EH207_05770, A0A4P8QRA5)
  6-phospho-D-glucono-1,5-lactone + H2O = 6-phospho-D-gluconate + H(+) [RHEA:12556]
Step 3 of 3: phosphogluconate dehydrogenase (NADP(+)-dependent, decarboxylating) (EC 1.1.1.44). Genes: gndA (EH207_05915, A0A4P8QMD8)
  6-phospho-D-gluconate + NADP(+) = D-ribulose 5-phosphate + CO2 + NADPH [RHEA:10116]

Pathway: pentose phosphate pathway (carbohydrate degradation) in Brenneria rubrifaciens.
